Lysine biosynthesis in Melissococcus plutonius S1

Genome GCF_000747585.1 (Bacilli); 1 of 12 orthologous groups present.

- ARO8, 2-aminoadipate aminotransferase (COG1167; EC 2.6.1.39): MEPL_RS05885 (WP_048589908.1, 477 aa)
Not found in this genome: MetL1 (COG0527), Asd (COG0136), DapA (COG0329), DapB (COG0289), DapD (COG2171), AbgB (COG1473), DapF (COG0253), LysA (COG0019), LysX (COG0189), Lys2b (COG3320), Saccharopine reductase (COG1748)
